L-lysine degradation via saccharopine pathway in Roseovarius albus

Class: Amino-acid degradation. Proteins placed by automatic annotation (unreviewed entries).

Sub-pathway: glutaryl-CoA from L-lysine
Step 6 of 6: dihydrolipoyllysine-residue succinyltransferase (EC 2.3.1.61). Genes: sucB (ROA7450_01241, A0A1X6YSC0)
  N(6)-[(R)-dihydrolipoyl]-L-lysyl-[protein] + succinyl-CoA = N(6)-[(R)-S(8)-succinyldihydrolipoyl]-L-lysyl-[protein] + CoA [RHEA:15213]
